Organism: Lupinus albus
Source: MapMan bin assignment (PLAZA 5.0)

Genes assigned to this bin (3):
- Lalb_Chr08g0246431
- Lalb_Chr11g0061591
- Lalb_Chr19g0131761

MapMan bin: Redox homeostasis > enzymatic reactive oxygen scavenging > catalase
Identifier: 10.2.2
Parent bin: Redox homeostasis > enzymatic reactive oxygen scavenging
